Reactions with no subsystem in Richelia intracellularis HH01
Subsystem of EMBL GEMs Richelia intracellularis HH01, a genome-scale metabolic model of Richelia intracellularis HH01. It holds 11 reactions and 7 genes.

1. L-alanine dehydrogenase (ALAD_syn), EC 1.4.1.1
   H+ + Nicotinamide adenine dinucleotide - reduced + Ammonium + Pyruvate => L-Alanine + H2O + Nicotinamide adenine dinucleotide  (cytosol)
   Genes: WP_008234729.1

2. Biomass reaction (Growth)
   0.000215957 10-Formyltetrahydrofolate + 0.497466 L-Alanine + 0.000215957 S-Adenosyl-L-methionine + 0.286451 L-Arginine + 0.233442 L-Asparagine + 0.233442 L-Aspartate + 52.4155 ATP + 0.00504062 Calcium + 0.00504062 Chloride + 0.000557809 Coenzyme A + 9.68419e-05 Co2+ + 0.129292 CTP + 0.000686609 Cu2+ + 0.0886878 L-Cysteine + 0.0253397 DATP + 0.0261638 DCTP + 0.0261638 DGTP + 0.0253397 DTTP + 0.000215957 Flavin adenine dinucleotide oxidized + 0.00650293 Fe2+ + 0.00756142 Fe3+ + 0.254849 L-Glutamine + 0.254849 L-Glutamate + 0.59329 Glycine + 0.208303 GTP + 47.0666 H2O + 0.0917461 L-Histidine + 0.281354 L-Isoleucine + 0.189029 Potassium + 0.436303 L-Leucine + 0.332324 L-Lysine + 0.148832 L-Methionine + 0.00840103 Magnesium + 0.000215957 5,10-Methylenetetrahydrofolate + 0.000669178 Mn2+ + 9.68419e-05 Menaquinol 8 + 0.00177318 Nicotinamide adenine dinucleotide + 0.000432883 Nicotinamide adenine dinucleotide phosphate + 0.179414 L-Phenylalanine + 0.214074 L-Proline + 0.000215957 Pyridoxal 5'-phosphate + 0.000215957 Riboflavin + 0.208977 L-Serine + 0.004201 Sulfate + 0.000215957 5,6,7,8-Tetrahydrofolate + 0.000215957 Thiamine diphosphate + 0.245675 L-Threonine + 0.0550478 L-Tryptophan + 0.133541 L-Tyrosine + 0.0968419 Undecaprenyl-diphospho-N-acetylmuramoyl-(N-acetylglucosamine)-L-ala-D-glu-meso-2,6-diaminopimeloyl-D-ala-D-ala + 0.139553 UTP + 0.409798 L-Valine + 0.000330231 Zinc => 52.2462 ADP + 52.2462 H+ + 52.242 Phosphate + 0.749462 Diphosphate  (cytosol)

3. 4 carboxymuconolactone decarboxylase (CMLDC), EC 4.1.1.44
   4-Carboxymuconolactone => CO2 + H+ + 5-Oxo-4,5-dihydrofuran-2-acetate  (cytosol)

4. Cysteine lyase (nadph) (CYSLY3)
   L-Cysteine + H+ + Nicotinamide adenine dinucleotide phosphate - reduced => L-Alanine + Hydrogen sulfide + Nicotinamide adenine dinucleotide phosphate  (cytosol)
   Genes: WP_008232764.1

5. Ferredoxin thioredoxin reductase (FTR), EC 1.8.7.2
   2 H+ + Oxidized thioredoxin + 2 Reduced ferredoxin => Reduced thioredoxin + 2 Oxidized ferredoxin  (cytosol)
   Genes: WP_008235133.1

6. Glutaredoxin reductase (GRXR), EC 1.8.4.2
   Glutaredoxin (oxidized) + 2 Reduced glutathione => Glutaredoxin (reduced) + Oxidized glutathione  (cytosol)
   Genes: WP_008232908.1 or WP_008235938.1

7. 2-hydroxyhepta-2,4-diene-1,7-dioate isomerase (HHDDI_1)
   2-Hydroxyhepta-2-4-dienedioate <=> 2-Oxohept-3-ene-1,7-dioate  (cytosol)

8. Acetohydroxy acid isomeroreductase (KARA1i), EC 1.1.1.86
   (S)-2-Acetolactate + H+ + Nicotinamide adenine dinucleotide phosphate - reduced => (R)-2,3-Dihydroxy-3-methylbutanoate + Nicotinamide adenine dinucleotide phosphate  (cytosol)
   Genes: WP_008233867.1

9. Phosphoglycerate mutase (PGM_1), EC 5.4.2.12
   3-Phospho-D-glycerate <=> D-Glycerate 2-phosphate  (cytosol)
   Genes: WP_008231688.1

10. Pyruvate synthase (POR_2)
   Coenzyme A + Pyruvate + Ferredoxin (oxidized form 4:2) <=> Acetyl-CoA + CO2 + H+ + Ferredoxin (reduced form 4:2)  (cytosol)

11. Succinyldiaminopimelate transaminase (SDPTAi), EC 2.6.1.17
   L-Glutamate + N-Succinyl-2-L-amino-6-oxoheptanedioate => 2-Oxoglutarate + N-Succinyl-LL-2,6-diaminoheptanedioate  (cytosol)

Genes: WP_008234729.1, WP_008232764.1, WP_008235133.1, WP_008232908.1, WP_008235938.1, WP_008233867.1, WP_008231688.1